Pyrimidine metabolism in unclassified Clostridiales 6 (metagenomic species pangenome msp_0471)
Subsystem of Gut microbiome atlas model msp_0471, a genome-scale metabolic model of unclassified Clostridiales 6 (metagenomic species pangenome msp_0471). It holds 45 reactions.
The model file names no subsystems; reactions are grouped by the subsystem or pathway that their identifiers have in BiGG, VMH, KEGG or MetaCyc, so a group may be only a fragment of its pathway.

reaction | equation | compartment | EC | gene rule | PMID
rxn00363: Cytidine-5'-monophosphate phosphohydrolase | H2O + CMP -> Phosphate + H+ + Cytidine | cytosol | 3.1.3.5, 3.1.3.5 | - | -
rxn00365: ATP:cytidine 5'-phosphotransferase | ATP + Cytidine -> ADP + CMP | cytosol | 2.7.1.48 | - | -
rxn00368: UTP:cytidine 5'-phosphotransferase | UTP + Cytidine -> UDP + CMP | cytosol | 2.7.1.48 | - | -
rxn00369: GTP:cytidine 5'-phosphotransferase | GTP + Cytidine -> GDP + CMP | cytosol | 2.7.1.48 | - | -
rxn00707: ITP:cytidine 5'-phosphotransferase | ITP + Cytidine -> CMP + IDP | cytosol | 2.7.1.48 | - | -
rxn01368: Cytidine aminohydrolase | H2O + H+ + Cytidine -> NH3 + Uridine | cytosol | 3.5.4.5 | - | -
rxn00709: ATP:uridine 5'-phosphotransferase | ATP + Uridine -> ADP + UMP | cytosol | 2.7.1.48 | - | -
rxn00119: ATP:nucleoside-phosphate phosphotransferase | ATP + UMP <-> ADP + UDP | cytosol | 2.7.4.4, 2.7.4.14, 2.7.4.22, 2.7.4.- | - | -
rxn00708: Uridine 5'-monophosphate phosphohydrolase | H2O + UMP -> Phosphate + H+ + Uridine | cytosol | 3.1.3.5, 3.1.3.5 | - | -
rxn00712: UTP:uridine 5'-phosphotransferase | UTP + Uridine -> UDP + UMP | cytosol | 2.7.1.48 | - | -
rxn00710: Orotidine-5'-phosphate carboxy-lyase | H+ + Orotidylic acid <-> CO2 + UMP | cytosol | 4.1.1.23 | - | -
rxn00713: GTP:uridine 5'-phosphotransferase | GTP + Uridine -> GDP + UMP | cytosol | 2.7.1.48 | - | -
rxn00715: ITP:uridine 5'-phosphotransferase | ITP + Uridine -> IDP + UMP | cytosol | 2.7.1.48 | - | -
rxn01366: Uridine:orthophosphate ribosyltransferase | Phosphate + H+ + Uridine <-> Uracil + Ribose 1-phosphate | cytosol | 2.4.2.2, 2.4.2.3 | - | -
rxn00711: UMP:pyrophosphate phosphoribosyltransferase | Uracil + PRPP -> PPi + UMP | cytosol | 2.4.2.9 | - | -
rxn01799: deoxyuridine:orthophosphate 2-deoxy-D-ribosyltransferase | Phosphate + H+ + Deoxyuridine <-> Uracil + deoxyribose-1-phosphate | cytosol | 2.4.2.1, 2.4.2.4, 2.4.2.23, 2.4.2.2 | - | -
rxn01370: dGTP:uridine 5'-phosphotransferase | dGTP + Uridine -> UMP + dGDP | cytosol | 2.7.1.48 | - | -
rxn01679: dUTP:uridine 5'-phosphotransferase | Uridine + dUTP -> UMP + dUDP | cytosol | 2.7.1.48 | - | -
rxn01517: ATP:dTMP phosphotransferase | ATP + dUMP <-> ADP + dUDP | cytosol | 2.7.4.4, 2.7.4.9 | - | -
rxn01510: dGTP:cytidine 5'-phosphotransferase | dGTP + Cytidine -> CMP + dGDP | cytosol | 2.7.1.48 | - | -
rxn01706: dUTP:cytidine 5'-phosphotransferase | dUTP + Cytidine -> CMP + dUDP | cytosol | 2.7.1.48 | - | -
rxn00364: ATP:CMP phosphotransferase | ATP + CMP <-> ADP + CDP | cytosol | 2.7.4.14 | - | -
rxn00414: Carbon-dioxide:L-glutamine amido-ligase (ADP-forming, | H2O + 2 ATP + L-Glutamine + H2CO3 -> 2 ADP + Phosphate + L-Glutamate + H+ + Carbamoylphosphate | cytosol | 6.3.5.5 | - | -
rxn01018: Carbamoyl-phosphate:L-aspartate carbamoyltransferase | L-Aspartate + Carbamoylphosphate -> Phosphate + 2 H+ + N-Carbamoyl-L-aspartate | cytosol | 2.1.3.2 | - | -
rxn01465: (S)-Dihydroorotate amidohydrolase | H2O + S-Dihydroorotate <-> H+ + N-Carbamoyl-L-aspartate | cytosol | 3.5.2.3 | - | -
rxn00714: P1,P4-Bis(5'-nucleosyl)-tetraphosphate nucleotidohydrolase | H2O + UppppU -> UTP + UMP | cytosol | 3.6.1.17 | - | -
rxn00410: UTP:ammonia ligase(ADP-forming) | ATP + NH3 + UTP <-> ADP + Phosphate + CTP + 2 H+ | cytosol | 6.3.4.2 | - | -
rxn00412: UTP:ammonia ligase(ADP-forming) | H2O + ATP + L-Glutamine + UTP -> ADP + Phosphate + L-Glutamate + CTP + 2 H+ | cytosol | 6.3.4.2 | - | -
rxn05236: Ribonucleotide reductase: UTP | UTP + trdrd -> H2O + dUTP + trdox | cytosol | 1.17.4.2 | - | -
rxn01519: dUTP nucleotidohydrolase | H2O + dUTP -> PPi + dUMP | cytosol | 3.6.1.19, 3.6.1.23 | - | -
rxn01521: 5'-nucleotidase (dUMP) | H2O + dUMP -> Phosphate + H+ + Deoxyuridine | cytosol | 3.1.3.5, 3.1.3.5 | - | -
rxn01518: ATP:deoxyuridine 5'-phosphotransferase | ATP + Deoxyuridine -> ADP + dUMP | cytosol | 2.7.1.21 | - | -
rxn00717: Cytosine aminohydrolase | H2O + H+ + Cytosine -> NH3 + Uracil | cytosol | 3.5.4.1 | - | -
rxn01025: 5-Methylcytosine aminohydrolase | H2O + H+ + 5-Methylcytosine -> NH3 + Thymine | cytosol | 3.5.4.1 | - | -
rxn01361: (S)-Dihydroorotate:(acceptor) oxidoreductase | NADH + H+ + Orotate -> NAD + S-Dihydroorotate | cytosol | 1.3.1.14, 1.3.99.11, 1.3.3.2 | - | -
rxn01362: Orotidine-5'-phosphate:pyrophosphate phosphoribosyltransferase | PRPP + Orotate -> PPi + Orotidylic acid | cytosol | 2.4.2.10 | - | -
rxn01513: ATP:dTMP phosphotransferase | ATP + dTMP <-> ADP + dTDP | cytosol | 2.7.4.12, 2.7.4.9 | - | -
rxn01626: 5,6-Dihydrouracil amidohydrolase | H2O + Hydrouracil -> H+ + 3-Ureidopropanoate | cytosol | 3.5.2.2 | - | -
rxn01800: Deoxycytidine aminohydrolase | H2O + H+ + Deoxycytidine -> NH3 + Deoxyuridine | cytosol | 3.5.4.14, 3.5.4.5 | - | -
rxn02190: 5,6-Dihydrothymine amidohydrolase | H2O + Dihydrothymine -> H+ + 3-Ureidoisobutyrate | cytosol | 3.5.2.2 | - | -
rxn02522: 2',3'-Cyclic UMP 3'-nucleotidohydrolase | H2O + 2',3'-Cyclic UMP -> 3'-UMP | cytosol | 3.1.4.16 | - | -
rxn01367: Uridine 3'-monophosphate phosphohydrolase | H2O + 3'-UMP -> Phosphate + H+ + Uridine | cytosol | 3.1.3.6 | - | -
rxn02762: 2',3'-Cyclic CMP 3'-nucleotidohydrolase | H2O + 2',3'-Cyclic CMP -> 3'-CMP | cytosol | 3.1.4.16 | - | -
rxn01704: Cytidine 3'-phosphate phosphohydrolase | H2O + 3'-CMP -> Phosphate + H+ + Cytidine | cytosol | 3.1.3.6 | - | -
rxn05289: TRDR | NADP + trdrd -> NADPH + H+ + trdox | cytosol | 1.6.4.5, 1.8.1.9 | - | -